Organism: Mus musculus
Source: TargetScanHuman 8.0
Method: default predictions from seed matches in 3' UTRs; a lower score predicts stronger repression; sites lie in this species' sequence aligned to the human 3' UTR, and genes are matched by the human symbol

Cumulative weighted context++ score -0.4 or lower (12):
Amph, Cdc5l, Dek, Dnajc27, Fgf10, Foxj3, Hnrnpab, Pomt2, Ptprn2, Rab2b, Tmem170b, ZNF449

Score from -0.4 to -0.2 (41):
- BCL2L2-PABPN1
- Prdm8 (PR domain containing 8)
- Ccdc73 (coiled-coil domain containing 73)
- Pabpn1 (poly(A) binding protein, nuclear 1)
- Mapk6 (mitogen-activated protein kinase 6)
- Crebzf (CREB/ATF bZIP transcription factor)
- Rhno1 (RAD9-HUS1-RAD1 interacting nuclear orphan 1)
- Ppp2cb (protein phosphatase 2 (formerly 2A), catalytic subunit, beta isoform)
- Uxs1 (UDP-glucuronate decarboxylase 1)
- Rsf1 (remodeling and spacing factor 1)
- Rnf145 (ring finger protein 145)
- Dach1 (dachshund family transcription factor 1)
- Acvr1c (activin A receptor, type IC)
- Serp1 (stress-associated endoplasmic reticulum protein 1)
- Zfp423 (zinc finger protein 423)
- Syncrip (synaptotagmin binding, cytoplasmic RNA interacting protein)
- Dis3l2 (DIS3 like 3'-5' exoribonuclease 2)
- Hoxc5 (homeobox C5)
- Foxd3 (forkhead box D3)
- Zfp148 (zinc finger protein 148)
- Wtap (WT1 associating protein)
- Vezf1 (vascular endothelial zinc finger 1)
- Efnb2 (ephrin B2)
- Rcor1 (REST corepressor 1)
- Cnr1 (cannabinoid receptor 1)
- Slc16a1 (solute carrier family 16 (monocarboxylic acid transporters), member 1)
- Cpeb1 (cytoplasmic polyadenylation element binding protein 1)
- Tm9sf3 (transmembrane 9 superfamily member 3)
- Nufip2 (nuclear FMR1 interacting protein 2)
- Ano8 (anoctamin 8)
- Spats2l (spermatogenesis associated, serine-rich 2-like)
- Ap3m1 (adaptor-related protein complex 3, mu 1 subunit)
- Wrnip1 (Werner helicase interacting protein 1)
- Rgmb (repulsive guidance molecule family member B)
- RP11-834C11.12
- Bcor (BCL6 interacting corepressor)
- Fst (follistatin)
- Mbnl1 (muscleblind like splicing regulator 1)
- Pdcd10 (programmed cell death 10)
- Mien1 (migration and invasion enhancer 1)
- Arl5b (ADP-ribosylation factor-like 5B)

Score weaker than -0.2, or not scored (145):
Acan Adcyap1 Aff4 Agap1 Agfg1 Ahsa2 Aifm1 Ank3 Ankhd1 Anxa11 Ap1ar Arhgap36 Arih1 Arl3 Armcx3 Atp1b1 Atp5f1e Atp5mc3 Atp8a2 B3gat2 Bclaf1 Bfar Bloc1s1 Bmp8a Bpnt2
C3orf70 Cab39 Cacna1d Cbx6 Celf2 Cenpo Cep57 Cfl2 Cnnm2 Cpeb2 Creb1 Csnk1g1 Ctnnd1 Dcun1d1 Dgkg Dhx40 Dip2c Dpysl2 Dr1 Dync1i2 Dyrk1a Ece2 Eif4e3 Elk3 Epc1
Ess2 Fam135b Foxd1 Frk Git1 Golga4 Gpatch2l Grin2a Grm1 Hdlbp Hipk3 Hnrnpd Hnrnpul2 Hoxd9 Hsph1 Id1 Iffo2 Igf1 Il1rapl1 Ints8 Kcnc3 KIAA2022 Kif21b Kmt5b Larp4b
Lcor Ldha Lgsn Lhx9 Lif Lpp Maml1 Matr3 Mef2c Mindy2 Mllt3 Mrc2 Msl2 Mtarc1 Mtcl2 Ncam1 Neto1 Nrarp Obi1 Pak2 Per2 Pgk1 Phf12 Phf21a Phip
Pkp4 Pou2f2 Ppp3ca Ppp4r3a Qtman Rbm48 Rbm7 Rgs17 Riox2 Rlim Rnf11 Runx1t1 Ryr2 S1pr1 Samd4 Scamp1 Sdk2 Senp6 Serpine1 Sh3rf1 Slc7a6 Smarca5 Snx12 Srsf1 Srsf11
Stim2 Stk39 Stx2 Taok1 Tent4b Tgfb1 Thrb Tmem127 Tmem260 Tnc Txnl1 Ube2n Ubqln2 Usp8 Wdr41 Zbtb34 Zbtb43 Zfhx3 Zfhx4 ZNF831

microRNA family: miR-425-5p/489-3p (seed AUGACAC)
Members: mmu-miR-425-5p AAUGACACGAUCACUCCCGUUGA; mmu-miR-489-3p AAUGACACCACAUAUAUGGCAGC
